Organism: Escherichia coli Nissle 1917
Source: ECOL316435-WGSCyc 22.0 (computationally predicted pathway/genome database)

Reactions in order:
1. preQ0 + 2 NADPH + 3 H+ => preQ1 + 2 NADP+ (EC 1.7.1.13)
   no enzyme is linked to this step in the database
2. a guanine34 in tRNA + preQ1 => a 7-aminomethyl-7-deazaguanosine34 in tRNA + guanine (EC 2.4.2.29)
   enzyme: tRNA-guanine transglycosylase, encoded by GNBM-1523
3. S-adenosyl-L-methionine + a 7-aminomethyl-7-deazaguanosine34 in tRNA => an epoxyqueuosine34 in tRNA + adenine + L-methionine + 2 H+ (EC 2.4.99.17)
   enzyme: S-adenosylmethionine:tRNA ribosyltransferase-isomerase, encoded by GNBM-1522
4. an epoxyqueuosine34 in tRNA => queuosine at position 34 of a tRNA (EC 1.17.99.6)
   no enzyme is linked to this step in the database

Genes (2): GNBM-1523, GNBM-1522

The pathway described above is: queuosine biosynthesis

Identifier: PWY-6700
Pathway class: Nucleic Acid Processing
Evidence: computational
